AGORA2 Paraeggerthella hongkongensis RC2 2: Exchange/demand reaction
Organism: Paraeggerthella hongkongensis RC2 2
112 reactions and 101 genes.
Reactions are grouped by the subsystem they have in other AGORA2 strains.

1. Demand for ATP, Cytosolic (DM_atp_c_)
   ATP + Water -> ADP + proton + hydrogenphosphate  (cytoplasm)

2. DNA replication (dreplication)
   -> DNA replication  (cytoplasm)
   Genes: unknown genes and C1879_RS00880 and C1879_RS11770 and unknown gene and C1879_RS10615 and C1879_RS03065 and (C1879_RS03370 or C1879_RS01285) and C1879_RS11795 and unknown gene and C1879_RS00885 and C1879_RS00105 and C1879_RS00725 and C1879_RS01405 and C1879_RS11025 and C1879_RS03470 and unknown gene and C1879_RS12130 and C1879_RS03465 and unknown gene and C1879_RS05810 and C1879_RS00970 and C1879_RS03450

3. Protein biosynthesis (pbiosynthesis)
   -> Protein biosynthesis  (cytoplasm)
   Genes: C1879_RS10225 and C1879_RS07455 and C1879_RS02295 and C1879_RS11155 and C1879_RS01940 and unknown gene and C1879_RS10010 and C1879_RS10220 and C1879_RS08315 and C1879_RS08935 and C1879_RS08930 and C1879_RS11670 and C1879_RS08945 and C1879_RS07540 and C1879_RS03375 and C1879_RS07535 and C1879_RS04135 and C1879_RS12285 and C1879_RS07735 and C1879_RS00740 and unknown gene and C1879_RS10105 and C1879_RS07505 and C1879_RS09685 and C1879_RS00670 and C1879_RS00665 and C1879_RS00925 and C1879_RS11465 and C1879_RS07490 and C1879_RS00530 and C1879_RS00100 and C1879_RS11160 and C1879_RS03040 and C1879_RS07460 and C1879_RS07510 and C1879_RS11530 and C1879_RS07515 and C1879_RS03050 and C1879_RS07500 and C1879_RS08920 and C1879_RS07565 and C1879_RS09170 and C1879_RS07525 and C1879_RS03480 and C1879_RS07495 and C1879_RS04460 and C1879_RS00695 and C1879_RS03865 and C1879_RS07550 and C1879_RS08940 and C1879_RS03365 and C1879_RS07445 and C1879_RS06735 and C1879_RS12030 and C1879_RS00785 and C1879_RS11945 and C1879_RS07560 and C1879_RS09175 and C1879_RS07760 and C1879_RS12290 and C1879_RS00990 and C1879_RS01425 and C1879_RS07435 and unknown gene and C1879_RS07545 and C1879_RS09690 and C1879_RS07530 and C1879_RS07485 and C1879_RS10005 and C1879_RS07520 and C1879_RS07555 and C1879_RS02545 and C1879_RS12295 and C1879_RS07450 and C1879_RS03360 and C1879_RS11130 and C1879_RS07430

4. RNA transcription (rtranscription)
   -> RNA transcription  (cytoplasm)
   Genes: C1879_RS08095 and C1879_RS00730 and unknown genes and C1879_RS03485 and C1879_RS08925 and C1879_RS00680 and C1879_RS11560 and C1879_RS06505 and C1879_RS00955 and unknown gene and C1879_RS11555

Boundary reactions, cytoplasm, leaves the system: 4-Hydroxy-benzyl alcohol; 5-deoxyribose; Biotin; teichuronic acid (GlcA + GalNac, 45 repeating unit).

Boundary reactions, extracellular, both ways: 1,2-Diacyl-sn-glycerol (dioctadecanoyl, n-C18:0); (S)-propane-1,2-diol; meso-2,6-Diaminoheptanedioate; 4-hydroxybenzoate; Acetate; Adenosylcobalamin; L-alanine; L-alanyl-L-aspartate; L-alanyl-L-glutamine; L-alanyl-L-glutamate; L-alanylglycine; L-alanyl-L-histidine; L-alanyl-L-leucine; L-alanyl-L-threonine; Allantoin; L-arginine; arsenite; arsenate; L-aspartate; Biotin; benzoate; Benzamide; calcium(2+); Cob(I)alamin; Cob(II)alamin; Cadmium; L-cysteinylglycine; Methanethiol; Choline; Choline sulfate; Citrate; Chloride; Carbon dioxide; Co2+; L-Carnitine; cytosine; Cu2+; Dopamine; Fe2+; Fe3+; Folate; Formate; L-glutamine; Glycyl-L-asparagine; Glycyl-L-aspartate; glycine betaine; Glycerol 3-phosphate; Gly-Cys; Glycyl-L-glutamine; Glycyl-L-glutamate; Glycylleucine; Glycyl-L-methionine; Glycylphenylalanine; Glycylproline; Glycyl-L-tyrosine; proton; Water; Hg2+; L-isoleucine; potassium; L-leucine; D-Methionine; L-methionine; L-methionyl-L-alanine; L-methionine-R-sulfoxide; L-Methionine Sulfoxide; magnesium; Mn2+; Menaquinone 7; m-Tyramine; Sodium; Nicotinate; Ammonium; Nitrite; Nitrate; O2; Ornithine; Lead; L-phenylalanine; Protoheme; hydrogenphosphate; (R)-Pantothenate; Propionate; Diphosphate; L-proline; Riboflavin; L-Rhamnose; L-serine; Siroheme; sulfate; Spermidine; Succinate; Taurine; Thiamin; L-threonine; Thymidine; L-tryptophan; L-tyrosine; uracil; L-valine; Xanthine; Zinc.

Boundary reactions, cytoplasm, both ways: Produced biomass; Peptidoglycan polymer (n-1 subunits).